Adenosylcobalamin biosynthesis in Domibacillus antri

Class: Cofactor biosynthesis. Proteins placed by automatic annotation (unreviewed entries).

Sub-pathway: cob(II)yrinate a,c-diamide from sirohydrochlorin (anaerobic route)
Step 6 of 10: cobalt-precorrin-5B (C(1))-methyltransferase (EC 2.1.1.195). Genes: cbiD (BTO30_12185, A0A1Q8Q3N2)
  Co-precorrin-5B + S-adenosyl-L-methionine = Co-precorrin-6A + S-adenosyl-L-homocysteine [RHEA:26285]
Step 10 of 10: cobyrinate a,c-diamide synthase (glutamine-hydrolyzing) (EC 6.3.5.11). Genes: cbiA (BTO30_12160, A0A1Q8Q3M9)
  cob(II)yrinate + 2 L-glutamine + 2 ATP + 2 H2O = cob(II)yrinate a,c diamide + 2 L-glutamate + 2 ADP + 2 phosphate + 2 H(+) [RHEA:26289]

Sub-pathway: adenosylcobalamin from cob(II)yrinate a,c-diamide
Step 2 of 7: corrinoid adenosyltransferase (EC 2.5.1.17). Genes: BTO30_03530 (A0A1Q8Q8M8)
  2 cob(II)alamin + reduced [electron-transfer flavoprotein] + 2 ATP = 2 adenosylcob(III)alamin + 2 triphosphate + oxidized [electron-transfer flavoprotein] + 3 H(+) [RHEA:28671]
  2 cob(II)yrinate a,c diamide + reduced [electron-transfer flavoprotein] + 2 ATP = 2 adenosylcob(III)yrinate a,c-diamide + 2 triphosphate + oxidized [electron-transfer flavoprotein] + 3 H(+) [RHEA:11528]
Step 5 of 7: adenosylcobinamide-phosphate guanylyltransferase (EC 2.7.7.62); adenosylcobinamide kinase (EC 2.7.1.156). Genes: BTO30_03555 (A0A1Q8Q8I3)
  adenosylcob(III)inamide phosphate + GTP + H(+) = adenosylcob(III)inamide-GDP + diphosphate [RHEA:22712]
  adenosylcob(III)inamide + GTP = adenosylcob(III)inamide phosphate + GDP + H(+) [RHEA:15765]
  adenosylcob(III)inamide + ATP = adenosylcob(III)inamide phosphate + ADP + H(+) [RHEA:15769]
Step 7 of 7: adenosylcobinamide-GDP ribazoletransferase (EC 2.7.8.26). Genes: cobS (BTO30_03545, A0A1Q8Q8P3)
  alpha-ribazole 5'-phosphate + adenosylcob(III)inamide-GDP = adenosylcob(III)alamin 5'-phosphate + GMP + H(+) [RHEA:23560]
  alpha-ribazole + adenosylcob(III)inamide-GDP = adenosylcob(III)alamin + GMP + H(+) [RHEA:16049]

Not placed at a step:
Member: threonine-phosphate decarboxylase (EC 4.1.1.81). Genes: BTO30_03560 (A0A1Q8Q8J7)
  O-phospho-L-threonine + H(+) = (R)-1-aminopropan-2-yl phosphate + CO2 [RHEA:11492]
Other members. Genes: BTO30_12180 (A0A1Q8Q3L8), BTO30_12195 (A0A1Q8Q3M1), cbiN (BTO30_12150, A0A1Q8Q3P5), cbiM (BTO30_12155, A0A1Q8Q3P9), BTO30_12205 (A0A1Q8Q3Q8), BTO30_12175 (A0A1Q8Q3S9), BTO30_12190 (A0A1Q8Q3T4), BTO30_12170 (A0A1Q8Q3V4), cobD (BTO30_03565, A0A1Q8Q8I0), cobQ (BTO30_03550, A0A1Q8Q8I8), BTO30_03535 (A0A1Q8Q8J4)
